Minicystis-rosea (paromita98/RECONSTRUCTION-OF-GENOME-SCALE-METABOLIC-MODEL): methylglyoxal degradation V
Organism: Minicystis rosea
6 reactions and 7 genes.

reaction | equation | compartment | EC | gene rule | PMID
rxn04937_c0: lactaldehyde:NADP+ oxidoreductase | NADP + Lactaldehyde ⇌ H+ + NADPH + 2-Oxopropanal | cytosol | 1.1.1.283 | - | -
rxn00149_c0: Pyruvaldehyde:NAD+ oxidoreductase | H2O + NAD + 2-Oxopropanal → Pyruvate + 2 H+ + NADH | cytosol | 1.2.1.22 | NZ_CP016211_1_13020387_13018873 or NZ_CP016211_1_14442815_14441388 or NZ_CP016211_1_15517313_15515907 or NZ_CP016211_1_2927564_2926212 or NZ_CP016211_1_3995247_3993802 or NZ_CP016211_1_6728941_6727532 | -
rxn01618_c0: (S)-Lactaldehyde:NADP+ oxidoreductase | H+ + NADPH + 2-Oxopropanal → NADP + L-Lactaldehyde | cytosol | 1.1.1.283 | - | -
rxn01053_c0: (S)-lactaldehyde:NAD+ oxidoreductase | H2O + NAD + L-Lactaldehyde → 2 H+ + NADH + L-Lactate | cytosol | 1.2.1.21 | NZ_CP016211_1_13020387_13018873 or NZ_CP016211_1_14442815_14441388 or NZ_CP016211_1_15517313_15515907 or NZ_CP016211_1_2927564_2926212 or NZ_CP016211_1_3995247_3993802 or NZ_CP016211_1_6728941_6727532 | -
rxn00145_c0: (S)-Lactate:ferricytochrome-c 2-oxidoreductase | 2 Cytochrome c3+ + L-Lactate → Pyruvate + 2 H+ + 2 Cytochrome c2+ | cytosol | 1.1.2.3 | NZ_CP016211_1_10954619_10953555 | -
rxn15660_c0: lactaldehyde:NADP+ oxidoreductase | NADP + D-Lactaldehyde ⇌ H+ + NADPH + 2-Oxopropanal | cytosol | 1.1.1.283 | - | -

Genes: NZ_CP016211_1_10954619_10953555, NZ_CP016211_1_13020387_13018873, NZ_CP016211_1_14442815_14441388, NZ_CP016211_1_15517313_15515907, NZ_CP016211_1_2927564_2926212, NZ_CP016211_1_3995247_3993802, NZ_CP016211_1_6728941_6727532